A KEGG organism pathway
Organism: Pseudomonas soli (Prokaryotes > Bacteria > other Gammaproteobacteria > Pseudomonas)
Genes are placed on KEGG's reference pathway by orthology. The organism may not use every step.
Only part of this genome's gene assignments is listed here.

Reaction sequence 1 (genes listed for only part of it):
(1) D-Glucose 1-phosphate => ADP-glucose. Reaction R00948.
(2) ADP-glucose => Amylose. ADP-glucose + Amylose <=> ADP + Amylose (R02421, EC 2.4.1.21). Catalysed by starch synthase: O165_005120.
(3) Amylose => Starch. Reaction R02110.
(4) Starch => Maltodextrin. Starch + n H2O <=> (n+1) Maltodextrin (R11261, EC 3.2.1.68). Catalysed by isoamylase: O165_005095.
(5) Maltodextrin <=> 1-alpha-D-[(1->4)-alpha-D-Glucosyl](n-1)-alpha-D-glucopyranoside (R01824, EC 5.4.99.15). Catalysed by (1->4)-alpha-D-glucan 1-alpha-D-glucosylmutase: O165_005105.
(6) 1-alpha-D-[(1->4)-alpha-D-Glucosyl](n-1)-alpha-D-glucopyranoside => alpha,alpha-Trehalose. Reaction R11256.

Further reactions:
D-Glucose 1-phosphate => UDP-glucose. UTP + D-Glucose 1-phosphate <=> Diphosphate + UDP-glucose (R00289, EC 2.7.7.9). Catalysed by UTP--glucose-1-phosphate uridylyltransferase: O165_012860.
Starch => D-Glucose 1-phosphate. Starch + Orthophosphate <=> Amylose + D-Glucose 1-phosphate (R02111, EC 2.4.1.1). Catalysed by 4-alpha-glucanotransferase: O165_005110.
D-Glucose 1-phosphate <=> D-Glucose 6-phosphate (R08639, EC 5.4.2.2). Catalysed by phosphomannomutase / phosphoglucomutase: O165_022595.
D-Glucose => D-Glucose 6-phosphate. ATP + D-Glucose <=> ADP + D-Glucose 6-phosphate (R00299, EC 2.7.1.2). Catalysed by glucokinase: O165_017900.
alpha-Maltose 1-phosphate => Amylose. alpha-Maltose 1-phosphate + Amylose(n) <=> Orthophosphate + Amylose(n+2) (R09994, EC 2.4.99.16). Catalysed by starch synthase (maltosyl-transferring): O165_005070.
Cellobiose => D-Glucose. Cellobiose + H2O <=> 2 D-Glucose (R00306, EC 3.2.1.21). Catalysed by beta-glucosidase: O165_000375.
Cellodextrin => Cellobiose + D-Glucose. Cellodextrin + (n-2) H2O <=> (n-2) D-Glucose + Cellobiose (R02887, EC 3.2.1.21). Catalysed by beta-glucosidase: O165_000375.
Maltose => D-Glucose + Amylose. Amylose + n D-Glucose <=> n Maltose (R05196, EC 2.4.1.25). Catalysed by 4-alpha-glucanotransferase: O165_005110.
D-Fructose => D-Fructose 6-phosphate. ATP + D-Fructose <=> ADP + D-Fructose 6-phosphate (R00760, EC 2.7.1.4). Catalysed by fructokinase: O165_006695.
beta-D-Glucoside => D-Glucose. beta-D-Glucoside + H2O <=> D-Glucose + ROH (R03527, EC 3.2.1.21). Catalysed by beta-glucosidase: O165_000375.

Name of this pathway: Starch and sucrose metabolism - Pseudomonas soli
KEGG pathway pmos00500
Class: Metabolism > Carbohydrate metabolism
